A KEGG organism pathway
Organism: Actinoallomurus sp. NBC_01490 (Prokaryotes > Bacteria > Actinomycetota > Actinoallomurus)
The steps and any description are KEGG's general ones. This genome's genes are matched to them by orthology.

Reactions:
- Daidzin => Daidzein. Daidzin + H2O <=> Daidzein + beta-D-Glucose (R13051, EC 3.2.1.21). Catalysed by beta-glucosidase: OG417_13875, OG417_16210, OG417_35540, OG417_41795; beta-glucosidase: OG417_00475, OG417_11520, OG417_13880, OG417_17435, OG417_24545, OG417_35465.
- Genistin => Genistein. Genistin + H2O <=> Genistein + beta-D-Glucose (R13052, EC 3.2.1.21). Catalysed by beta-glucosidase: OG417_13875, OG417_16210, OG417_35540, OG417_41795; beta-glucosidase: OG417_00475, OG417_11520, OG417_13880, OG417_17435, OG417_24545, OG417_35465.
- Rutin => Isoquercitrin. Rutin + H2O <=> Isoquercitrin + beta-L-Rhamnose (R13063, EC 3.2.1.40). Catalysed by alpha-L-rhamnosidase: OG417_21535, OG417_21545, OG417_21550, OG417_21590, OG417_21605, OG417_21615, OG417_31995, OG417_38055, OG417_38060, OG417_38065.
- Isoquercitrin => Quercetin. Isoquercitrin + H2O <=> Quercetin + beta-D-Glucose (R13065, EC 3.2.1.21). Catalysed by beta-glucosidase: OG417_13875, OG417_16210, OG417_35540, OG417_41795; beta-glucosidase: OG417_00475, OG417_11520, OG417_13880, OG417_17435, OG417_24545, OG417_35465.
- Naringin => Naringenin 7-O-beta-D-glucoside. Naringin + H2O <=> Naringenin 7-O-beta-D-glucoside + beta-L-Rhamnose (R13064, EC 3.2.1.40). Catalysed by alpha-L-rhamnosidase: OG417_21535, OG417_21545, OG417_21550, OG417_21590, OG417_21605, OG417_21615, OG417_31995, OG417_38055, OG417_38060, OG417_38065.
- Naringenin 7-O-beta-D-glucoside => Naringenin. Naringenin 7-O-beta-D-glucoside + H2O <=> Naringenin + beta-D-Glucose (R13081, EC 3.2.1.21). Catalysed by beta-glucosidase: OG417_13875, OG417_16210, OG417_35540, OG417_41795; beta-glucosidase: OG417_00475, OG417_11520, OG417_13880, OG417_17435, OG417_24545, OG417_35465.

The pathway described above: Degradation of flavonoids - Actinoallomurus sp. NBC_01490
KEGG pathway actq00946
Class: Metabolism > Biosynthesis of other secondary metabolites

Flavonoids are polyphenolic compounds with the C6-C3-C6 skeleton structure. Natural flavonoids, including their O-glycoside and C-glycoside forms, are synthesized as plant secondary metabolites and thus ubiquitously found in foods of plant origin. Because of the potential health benefits of dietary flavonoids, there has been much interest in characterizing the involvement of gut microbiome and identifying key metabolites and their interactions. For example, equol metabolized from soy products is known to have estrogenic activity.
